# Photosynthesis > photophosphorylation > photosystem II > photosynthetic acclimation > non-photochemical quenching (NPQ) > qH-type antenna quenching

Organism: Coffea canephora
Source: MapMan bin assignment (PLAZA 5.0)

Photosynthesis > photophosphorylation > photosystem II > photosynthetic acclimation > non-photochemical quenching (NPQ) > qH-type antenna quenching > NPQ-regulatory lipocalin (LCNP) (1):
- Cc05_g13490

Photosynthesis > photophosphorylation > photosystem II > photosynthetic acclimation > non-photochemical quenching (NPQ) > qH-type antenna quenching > NPQ-regulatory protein (SOQ1) (1):
- Cc02_g35200

Photosynthesis > photophosphorylation > photosystem II > photosynthetic acclimation > non-photochemical quenching (NPQ) > qH-type antenna quenching > NPQ-regulatory protein (ROQH1) (1):
Cc01_g05880

Identifier: 1.1.1.5.3.2
Parent bin: Photosynthesis > photophosphorylation > photosystem II > photosynthetic acclimation > non-photochemical quenching (NPQ)
Child terms with annotated genes: Photosynthesis > photophosphorylation > photosystem II > photosynthetic acclimation > non-photochemical quenching (NPQ) > qH-type antenna quenching > NPQ-regulatory lipocalin (LCNP) (1); Photosynthesis > photophosphorylation > photosystem II > photosynthetic acclimation > non-photochemical quenching (NPQ) > qH-type antenna quenching > NPQ-regulatory protein (SOQ1) (1); Photosynthesis > photophosphorylation > photosystem II > photosynthetic acclimation > non-photochemical quenching (NPQ) > qH-type antenna quenching > NPQ-regulatory protein (ROQH1) (1)
